# Protein homeostasis > ubiquitin-proteasome system > 26S proteasome > 19S regulatory particle > ATPase components > regulatory component RPT1

Organism: Malus domestica
Source: MapMan bin assignment (PLAZA 5.0)

Genes assigned to this bin (2):
- MD09G1171700
- MD17G1155300

Identifier: 19.2.5.2.1.1
Parent bin: Protein homeostasis > ubiquitin-proteasome system > 26S proteasome > 19S regulatory particle > ATPase components
